Organism: Juglans regia
Source: PlantRegMap
Method: promoter scan with the factor's binding motif, no further support

Genes with the motif in their promoter (255):
WALNUT_00000071, WALNUT_00000303, WALNUT_00000426, WALNUT_00000472, WALNUT_00000485, WALNUT_00000486, WALNUT_00000626, WALNUT_00000837, WALNUT_00000889, WALNUT_00000892, WALNUT_00000907, WALNUT_00000936, WALNUT_00000949, WALNUT_00000974, WALNUT_00001270, WALNUT_00001333, WALNUT_00001344, WALNUT_00001602, WALNUT_00001724, WALNUT_00001731, WALNUT_00001784, WALNUT_00001860, WALNUT_00002121, WALNUT_00002176, WALNUT_00002248,
WALNUT_00002301, WALNUT_00002336, WALNUT_00002695, WALNUT_00002723, WALNUT_00002756, WALNUT_00002837, WALNUT_00002839, WALNUT_00003229, WALNUT_00003364, WALNUT_00003584, WALNUT_00003623, WALNUT_00003624, WALNUT_00003635, WALNUT_00003690, WALNUT_00003741, WALNUT_00003989, WALNUT_00004044, WALNUT_00004047, WALNUT_00004062, WALNUT_00004311, WALNUT_00004742, WALNUT_00005037, WALNUT_00005181, WALNUT_00005187, WALNUT_00005213,
WALNUT_00005219, WALNUT_00006269, WALNUT_00006286, WALNUT_00006303, WALNUT_00006345, WALNUT_00006519, WALNUT_00006520, WALNUT_00006619, WALNUT_00006856, WALNUT_00007295, WALNUT_00007588, WALNUT_00007810, WALNUT_00008042, WALNUT_00008095, WALNUT_00008170, WALNUT_00008198, WALNUT_00008255, WALNUT_00008292, WALNUT_00008339, WALNUT_00008588, WALNUT_00008889, WALNUT_00008931, WALNUT_00008999, WALNUT_00009098, WALNUT_00009349,
WALNUT_00009450, WALNUT_00009794, WALNUT_00010197, WALNUT_00010276, WALNUT_00010283, WALNUT_00010299, WALNUT_00010719, WALNUT_00010783, WALNUT_00010901, WALNUT_00011059, WALNUT_00011311, WALNUT_00011616, WALNUT_00011719, WALNUT_00011932, WALNUT_00011967, WALNUT_00012026, WALNUT_00012049, WALNUT_00012067, WALNUT_00012332, WALNUT_00012379, WALNUT_00012636, WALNUT_00012792, WALNUT_00013017, WALNUT_00013394, WALNUT_00013444,
WALNUT_00013521, WALNUT_00013665, WALNUT_00013924, WALNUT_00014021, WALNUT_00014539, WALNUT_00014619, WALNUT_00014846, WALNUT_00015111, WALNUT_00015175, WALNUT_00015176, WALNUT_00015200, WALNUT_00015335, WALNUT_00015394, WALNUT_00015406, WALNUT_00015430, WALNUT_00015612, WALNUT_00015634, WALNUT_00015833, WALNUT_00015914, WALNUT_00015947, WALNUT_00015992, WALNUT_00016061, WALNUT_00016233, WALNUT_00016358, WALNUT_00016616,
WALNUT_00016617, WALNUT_00016676, WALNUT_00017061, WALNUT_00017070, WALNUT_00017193, WALNUT_00017325, WALNUT_00017362, WALNUT_00017532, WALNUT_00017653, WALNUT_00017722, WALNUT_00017761, WALNUT_00017926, WALNUT_00018045, WALNUT_00018138, WALNUT_00018164, WALNUT_00018375, WALNUT_00018388, WALNUT_00018587, WALNUT_00018867, WALNUT_00018881, WALNUT_00018937, WALNUT_00018990, WALNUT_00019276, WALNUT_00019428, WALNUT_00019438,
WALNUT_00019458, WALNUT_00019545, WALNUT_00019548, WALNUT_00019549, WALNUT_00019637, WALNUT_00019703, WALNUT_00019924, WALNUT_00020091, WALNUT_00020174, WALNUT_00020305, WALNUT_00020369, WALNUT_00020596, WALNUT_00020613, WALNUT_00020620, WALNUT_00020623, WALNUT_00020922, WALNUT_00020925, WALNUT_00021203, WALNUT_00021295, WALNUT_00021301, WALNUT_00021324, WALNUT_00021379, WALNUT_00021384, WALNUT_00021406, WALNUT_00021433,
WALNUT_00021436, WALNUT_00021608, WALNUT_00021920, WALNUT_00022236, WALNUT_00022240, WALNUT_00022334, WALNUT_00022395, WALNUT_00022600, WALNUT_00022635, WALNUT_00022684, WALNUT_00022832, WALNUT_00023034, WALNUT_00023035, WALNUT_00023132, WALNUT_00023148, WALNUT_00023259, WALNUT_00023582, WALNUT_00023666, WALNUT_00023732, WALNUT_00023827, WALNUT_00023985, WALNUT_00023990, WALNUT_00024021, WALNUT_00024087, WALNUT_00024153,
WALNUT_00024257, WALNUT_00024278, WALNUT_00024358, WALNUT_00024360, WALNUT_00024581, WALNUT_00024598, WALNUT_00024649, WALNUT_00024678, WALNUT_00024787, WALNUT_00024869, WALNUT_00025150, WALNUT_00025156, WALNUT_00025218, WALNUT_00025299, WALNUT_00025378, WALNUT_00025433, WALNUT_00025468, WALNUT_00025854, WALNUT_00025867, WALNUT_00026021, WALNUT_00026347, WALNUT_00026504, WALNUT_00026715, WALNUT_00026749, WALNUT_00026776,
WALNUT_00026829, WALNUT_00026944, WALNUT_00026945, WALNUT_00027041, WALNUT_00027072, WALNUT_00027087, WALNUT_00027089, WALNUT_00027148, WALNUT_00027313, WALNUT_00027491, WALNUT_00028079, WALNUT_00028182, WALNUT_00028353, WALNUT_00028707, WALNUT_00028779, WALNUT_00028955, WALNUT_00029001, WALNUT_00029285, WALNUT_00029498, WALNUT_00029598, WALNUT_00029754, WALNUT_00030050, WALNUT_00030272, WALNUT_00030420, WALNUT_00030747,
WALNUT_00031068, WALNUT_00031238, WALNUT_00031476, WALNUT_00031595, WALNUT_00031852

Regulon: WALNUT_00007707 targets
